Carbohydrate-active enzymes of one genome, by CAZy family (locus or protein name [GenBank protein]).
Glycoside Hydrolases (GH) in 57 proteins; GlycosylTransferases (GT) in 41 proteins; Carbohydrate Esterases (CE) in 4 proteins; Carbohydrate-Binding Modules (CBM) in 4 proteins

GH2 (4): HMPREF0659_A6062 [ADK95337.1]; HMPREF0659_A7262 [ADK96621.1]; HMPREF0659_A6982 [ADK97168.1]; HMPREF0659_A7183 [ADK97209.1]
GH3 (1): HMPREF0659_A6561 [ADK97433.1]
GH5 (2): HMPREF0659_A5424 [ADK96349.1]; HMPREF0659_A6565 [ADK97059.1]
GH13 (5): HMPREF0659_A5162 [ADK95800.1]; HMPREF0659_A5153 [ADK96115.1]; HMPREF0659_A6687 [ADK97148.1]; HMPREF0659_A6908 [ADK97470.1]; HMPREF0659_A5154 [ADK95468.1]
GH16 (1): HMPREF0659_A6382 [ADK95312.1]
GH16+CBMnc (1): HMPREF0659_A5109 [ADK96012.1]
GH18 (3): HMPREF0659_A6286 [ADK96185.1]; HMPREF0659_A7010 [ADK96847.1]; HMPREF0659_A7292 [ADK97249.1]
GH18+CE4+GT2 (1): HMPREF0659_A7299 [ADK97413.1]
GH20 (3): HMPREF0659_A5457 (fragment) [ADK95717.1]; HMPREF0659_A6443 [ADK97273.1]; HMPREF0659_A7194 [ADK97307.1]
GH23 (1): HMPREF0659_A6076 [ADK95771.1]
GH24 (2): HMPREF0659_A7234 [ADK97324.1]; HMPREF0659_A7090 [ADK97061.1]
GH25 (4): HMPREF0659_A6748 [ADK96557.1]; HMPREF0659_A7171 [ADK96707.1]; HMPREF0659_A7200 [ADK97053.1]; HMPREF0659_A6757 [ADK97183.1]
GH27 (2): HMPREF0659_A6322 [ADK96067.1]; ADK96222.1 [ADK96222.1]
GH29 (2): HMPREF0659_A6114 [ADK96504.1]; α-L-fucosidase (E07; HMPREF0659_A6969) [ADK97204.1]
GH31+CBM32 (1): HMPREF0659_A7381 [ADK97261.1]
GH32 (1): HMPREF0659_A5126 [ADK95916.1]
GH33 (1): HMPREF0659_A6973 [ADK96773.1]
GH57 (1): HMPREF0659_A5929 [ADK95967.1]
GH66 (1): HMPREF0659_A5103 [ADK95970.1]
GH73+CBM50 (1): HMPREF0659_A5889 [ADK95534.1]
GH84 (1): HMPREF0659_A5046 [ADK95569.1]
GH85 (3): HMPREF0659_A7285 [ADK97032.1]; HMPREF0659_A7284 [ADK97201.1]; HMPREF0659_A7283 [ADK97378.1]
GH87 (1): HMPREF0659_A5000 [ADK95869.1]
GH92 (3): HMPREF0659_A6615 [ADK96798.1]; HMPREF0659_A6444 [ADK96812.1]; HMPREF0659_A6442 [ADK96894.1]
GH95 (2): HMPREF0659_A5282 [ADK95299.1]; HMPREF0659_A7263 [ADK97265.1]
GH97 (2): HMPREF0659_A5100 [ADK95403.1]; HMPREF0659_A6410 [ADK96325.1]
GH99 (1): HMPREF0659_A6411 [ADK95453.1]
GH109 (2): HMPREF0659_A7110 [ADK97129.1]; HMPREF0659_A6680 [ADK97140.1]
GH123 (1): HMPREF0659_A6974 (fragment) [ADK97334.1]
GH125 (1): HMPREF0659_A6858 [ADK97091.1]
GH130 (1): HMPREF0659_A6441 [ADK97052.1]
GT2 (19): HMPREF0659_A6390 [ADK95365.1]; HMPREF0659_A5031 [ADK95413.1]; HMPREF0659_A5500 [ADK95427.1]; HMPREF0659_A5640 [ADK95563.1]; HMPREF0659_A6384 [ADK95608.1]; HMPREF0659_A5902 [ADK95886.1]; HMPREF0659_A5141 [ADK96010.1]; HMPREF0659_A6220 [ADK96147.1]; HMPREF0659_A5907 [ADK96151.1]; HMPREF0659_A6459 [ADK96861.1]; HMPREF0659_A6537 [ADK97281.1]; HMPREF0659_A6463 [ADK97491.1]; HMPREF0659_A6389 [ADK95323.1]; HMPREF0659_A5905 [ADK95778.1]; HMPREF0659_A6003 [ADK96234.1]; HMPREF0659_A5238 [ADK96455.1]; HMPREF0659_A7272 [ADK96840.1]; HMPREF0659_A7275 (probable fragment) [ADK96955.1]; HMPREF0659_A7396 [ADK97178.1]
GT3 (1): HMPREF0659_A6344 [ADK95557.1]
GT4 (5): HMPREF0659_A5930 [ADK96055.1]; HMPREF0659_A5142 [ADK96472.1]; HMPREF0659_A5901 [ADK95941.1]; HMPREF0659_A6386 [ADK96155.1]; HMPREF0659_A5900 [ADK95823.1]
GT5 (1): HMPREF0659_A6886 (fragment) [ADK97025.1]
GT11 (2): HMPREF0659_A6464 [ADK97461.1]; HMPREF0659_A6392 [ADK96170.1]
GT19 (1): HMPREF0659_A6071 (LpxB) [ADK95551.1]
GT28 (1): HMPREF0659_A5210 (MurG) [ADK95379.1]
GT30 (1): HMPREF0659_A5277 (WaaA) [ADK96470.1]
GT32 (1): HMPREF0659_A6388 [ADK96032.1]
GT35 (1): HMPREF0659_A6343 (GlgP) [ADK96485.1]
GT51 (3): HMPREF0659_A5825 [ADK95537.1]; HMPREF0659_A6845 [ADK96715.1]; HMPREF0659_A6765 (MtgA) [ADK96772.1]
GT119 (2): HMPREF0659_A5419 [ADK95962.1]; HMPREF0659_A5211 [ADK95860.1]
GT122 (1): HMPREF0659_A5903 [ADK96413.1]
GTnc (1): HMPREF0659_A6513 [ADK96913.1]
CE4 (1): HMPREF0659_A5628 [ADK95406.1]
CE11 (1): HMPREF0659_A5822 [ADK96403.1]
CE20 (1): ADK95740.1 [ADK95740.1]
CBM20+GH77 (1): HMPREF0659_A5155 [ADK95815.1]

The entry described above is Prevotella melaninogenica ATCC 25845.